L-threonine biosynthesis in Micromonospora robiginosa

Class: Amino-acid biosynthesis. Proteins placed by automatic annotation (unreviewed entries).

Sub-pathway: L-threonine from L-aspartate
Step 1 of 5: aspartate kinase (EC 2.7.2.4). Genes: H1D33_05725 (A0A7L6B8Q9)
  L-aspartate + ATP = 4-phospho-L-aspartate + ADP [RHEA:23776]
Step 2 of 5: aspartate-semialdehyde dehydrogenase (EC 1.2.1.11). Genes: asd (H1D33_00675, A0A7L6B6D1)
  L-aspartate 4-semialdehyde + phosphate + NADP(+) = 4-phospho-L-aspartate + NADPH + H(+) [RHEA:24284]
Step 3 of 5: homoserine dehydrogenase (EC 1.1.1.3). Genes: H1D33_01295 (A0A7L6B6M7)
  L-homoserine + NAD(+) = L-aspartate 4-semialdehyde + NADH + H(+) [RHEA:15757]
  L-homoserine + NADP(+) = L-aspartate 4-semialdehyde + NADPH + H(+) [RHEA:15761]
Step 4 of 5: homoserine kinase (EC 2.7.1.39). Genes: thrB (H1D33_01270, A0A7L6B6Q9)
  L-homoserine + ATP = O-phospho-L-homoserine + ADP + H(+) [RHEA:13985]
Step 5 of 5: threonine synthase (EC 4.2.3.1). Genes: thrC (H1D33_01290, A0A7L6B6I5)
  O-phospho-L-homoserine + H2O = L-threonine + phosphate [RHEA:10840]
